Protein lipoylation via endogenous pathway in Caballeronia glebae

Class: Protein modification. Proteins placed by automatic annotation (unreviewed entries).

Sub-pathway: protein N(6)-(lipoyl)lysine from octanoyl-[acyl-carrier-protein]
Step 1 of 2: lipoyl(octanoyl) transferase (EC 2.3.1.181). Genes: lipB (AWB82_00967, A0A157ZQD2)
  octanoyl-[ACP] + L-lysyl-[protein] = N(6)-octanoyl-L-lysyl-[protein] + holo-[ACP] + H(+) [RHEA:17665]
Step 2 of 2: lipoyl synthase (EC 2.8.1.8). Genes: lipA (AWB82_00966, A0A157ZNU3)
  [[Fe-S] cluster scaffold protein carrying a second [4Fe-4S](2+) cluster] + N(6)-octanoyl-L-lysyl-[protein] + 2 oxidized [2Fe-2S]-[ferredoxin] + 2 S-adenosyl-L-methionine + 4 H(+) = [[Fe-S] cluster scaffold protein] + N(6)-[(R)-dihydrolipoyl]-L-lysyl-[protein] + 4 Fe(3+) + 2 hydrogen sulfide + 2 5'-deoxyadenosine + 2 L-methionine + 2 reduced [2Fe-2S]-[ferredoxin] [RHEA:16585]
